O-Antigen repeat unit biosynthesis - Croceimicrobium hydrocarbonivorans
KEGG pathway chyd00542
Organism: Croceimicrobium hydrocarbonivorans (Prokaryotes > Bacteria > Bacteroidota > Croceimicrobium)
Derived from the reference map by orthology, which does not show that the pathway is active here.
Class: Metabolism > Glycan biosynthesis and metabolism

[Genes]
* H4K34_10475: undecaprenyl/decaprenyl-phosphate alpha-N-acetylglucosaminyl 1-phosphate transferase [K02851; EC 2.7.8.33, 2.7.8.35]
